L-valine degradation in Orchesella cincta

Class: Amino-acid degradation. Proteins placed by automatic annotation (unreviewed entries).

Member: 3-hydroxyisobutyrate dehydrogenase (EC 1.1.1.31). Genes: Ocin01_14656 (A0A1D2MG92)
  3-hydroxy-2-methylpropanoate + NAD(+) = 2-methyl-3-oxopropanoate + NADH + H(+) [RHEA:17681]
Member: 3-hydroxyisobutyryl-CoA hydrolase (EC 3.1.2.4). Genes: Ocin01_00265 (A0A1D2NMR4)
  3-hydroxy-2-methylpropanoyl-CoA + H2O = 3-hydroxy-2-methylpropanoate + CoA + H(+) [RHEA:20888]
